# External stimuli response > temperature > heat response > cytosolic chaperone (Hsp101)

Organism: Chara braunii
Source: MapMan bin assignment (PLAZA 5.0)

Genes assigned to this bin (1):
- CBR_g28800

Identifier: 26.4.2.3
Parent bin: External stimuli response > temperature > heat response
